L-lysine biosynthesis via DAP pathway in Flavobacterium nackdongense

Class: Amino-acid biosynthesis. Proteins placed by automatic annotation (unreviewed entries).

Sub-pathway: (S)-tetrahydrodipicolinate from L-aspartate
Step 1 of 4: aspartate kinase (EC 2.7.2.4). Genes: E1750_12790 (A0A4P6YGF0)
  L-aspartate + ATP = 4-phospho-L-aspartate + ADP [RHEA:23776]
Step 1 of 4: aspartate kinase (EC 2.7.2.4); homoserine dehydrogenase (EC 1.1.1.3). Genes: thrA (E1750_04845, A0A4P6Y8K6), thrA (E1750_13000, A0A4P6Y9G5)
  L-aspartate + ATP = 4-phospho-L-aspartate + ADP [RHEA:23776]
  L-homoserine + NADP(+) = L-aspartate 4-semialdehyde + NADPH + H(+) [RHEA:15761]
  L-homoserine + NAD(+) = L-aspartate 4-semialdehyde + NADH + H(+) [RHEA:15757]
Step 2 of 4: aspartate-semialdehyde dehydrogenase (EC 1.2.1.11). Genes: asd (E1750_12010, A0A4V1AGW8)
  L-aspartate 4-semialdehyde + phosphate + NADP(+) = 4-phospho-L-aspartate + NADPH + H(+) [RHEA:24284]
Step 3 of 4: 4-hydroxy-tetrahydrodipicolinate synthase (EC 4.3.3.7). Genes: dapA (E1750_03775, A0A4P6YBD9)
  L-aspartate 4-semialdehyde + pyruvate = (2S,4S)-4-hydroxy-2,3,4,5-tetrahydrodipicolinate + H2O + H(+) [RHEA:34171]
Step 4 of 4: 4-hydroxy-tetrahydrodipicolinate reductase (EC 1.17.1.8). Genes: dapB (E1750_06090, A0A4P6YC62)
  (S)-2,3,4,5-tetrahydrodipicolinate + NADP(+) + H2O = (2S,4S)-4-hydroxy-2,3,4,5-tetrahydrodipicolinate + NADPH + H(+) [RHEA:35331]
  (S)-2,3,4,5-tetrahydrodipicolinate + NAD(+) + H2O = (2S,4S)-4-hydroxy-2,3,4,5-tetrahydrodipicolinate + NADH + H(+) [RHEA:35323]

Sub-pathway: DL-2,6-diaminopimelate from LL-2,6-diaminopimelate
Step 1 of 1: diaminopimelate epimerase (EC 5.1.1.7). Genes: dapF (E1750_07065, A0A4P6Y7G8)
  (2S,6S)-2,6-diaminopimelate = meso-2,6-diaminopimelate [RHEA:15393]

Sub-pathway: L-lysine from DL-2,6-diaminopimelate
Step 1 of 1: diaminopimelate decarboxylase (EC 4.1.1.20). Genes: lysA (E1750_05780, A0A4P6YCI1)
  meso-2,6-diaminopimelate + H(+) = L-lysine + CO2 [RHEA:15101]
